Organism: Homo sapiens
Evidence: text mining, prediction, high-throughput screens or automatic expansion of pathway diagrams; not curated as such by hand

Text-mined or predicted regulation:
- GCG (Pro-glucagon) acts on [this gene product] [REACH; PMID 28859855]
- Transcription factors without a cited paper, each regulates transcription of [this gene product]: CEBPA, CTCF, EGR1, ESR1, FOXA1, GATA2, GATA3, HNF4A, STAT1, TFAP2C [PAZAR, DoRothEA confidence D]
- Phosphorylation at Ser1119 by GCG [REACH; PMID 28859855]
- Phosphorylation at Ser1210 by GCG [REACH; PMID 28859855]

Target: PHLPP2
Identifier: Q6ZVD8
Protein name: PH domain leucine-rich repeat-containing protein phosphatase 2